Pathway: Fatty acid degradation - Tardiphaga sp. 709
KEGG pathway tard00071
Organism: Tardiphaga sp. 709 (Prokaryotes > Bacteria > Alphaproteobacteria > Tardiphaga)
Genes are placed on KEGG's reference pathway by orthology. The organism may not use every step.
Only part of this genome's gene assignments is listed here.
Class: Metabolism > Lipid metabolism

beta-Oxidation (module M00087, complete in this genome):
1) Palmitoyl-CoA => trans-Hexadec-2-enoyl-CoA. Palmitoyl-CoA + FAD <=> trans-Hexadec-2-enoyl-CoA + FADH2 (R01279, EC 1.3.8.7). Catalysed by acyl-CoA dehydrogenase: RSO67_15305, RSO67_22490.
2) trans-Hexadec-2-enoyl-CoA <=> (S)-3-Hydroxyhexadecanoyl-CoA. (S)-3-Hydroxyhexadecanoyl-CoA <=> trans-Hexadec-2-enoyl-CoA + H2O (R04738, EC 4.2.1.17). Catalysed by enoyl-CoA hydratase: RSO67_28065.
3) (S)-3-Hydroxyhexadecanoyl-CoA <=> 3-Oxopalmitoyl-CoA. (S)-3-Hydroxyhexadecanoyl-CoA + NAD+ <=> 3-Oxopalmitoyl-CoA + NADH + H+ (R04737, EC 1.1.1.35). Catalysed by 3-hydroxyacyl-CoA dehydrogenase: RSO67_24485.
4) 3-Oxopalmitoyl-CoA <=> Tetradecanoyl-CoA + Acetyl-CoA. Reaction R03991.
5) Tetradecanoyl-CoA => trans-Tetradec-2-enoyl-CoA. Tetradecanoyl-CoA + FAD <=> trans-Tetradec-2-enoyl-CoA + FADH2 (R03990, EC 1.3.8.7). Catalysed by acyl-CoA dehydrogenase: RSO67_15305, RSO67_22490.
6) trans-Tetradec-2-enoyl-CoA <=> (S)-3-Hydroxytetradecanoyl-CoA. (S)-3-Hydroxytetradecanoyl-CoA <=> trans-Tetradec-2-enoyl-CoA + H2O (R04740, EC 4.2.1.17). Catalysed by enoyl-CoA hydratase: RSO67_28065.
7) (S)-3-Hydroxytetradecanoyl-CoA <=> 3-Oxotetradecanoyl-CoA. (S)-3-Hydroxytetradecanoyl-CoA + NAD+ <=> 3-Oxotetradecanoyl-CoA + NADH (R04739, EC 1.1.1.35). Catalysed by 3-hydroxyacyl-CoA dehydrogenase: RSO67_24485.
8) 3-Oxotetradecanoyl-CoA <=> Lauroyl-CoA + Acetyl-CoA. Reaction R03858.
9) Lauroyl-CoA => 2-trans-Dodecenoyl-CoA. Lauroyl-CoA + FAD <=> 2-trans-Dodecenoyl-CoA + FADH2 (R03857, EC 1.3.8.7). Catalysed by acyl-CoA dehydrogenase: RSO67_15305, RSO67_22490.
10) 2-trans-Dodecenoyl-CoA <=> (S)-3-Hydroxydodecanoyl-CoA. (S)-3-Hydroxydodecanoyl-CoA <=> 2-trans-Dodecenoyl-CoA + H2O (R04170, EC 4.2.1.17). Catalysed by enoyl-CoA hydratase: RSO67_28065.
11) (S)-3-Hydroxydodecanoyl-CoA <=> 3-Oxododecanoyl-CoA. (S)-3-Hydroxydodecanoyl-CoA + NAD+ <=> 3-Oxododecanoyl-CoA + NADH + H+ (R04741, EC 1.1.1.35). Catalysed by 3-hydroxyacyl-CoA dehydrogenase: RSO67_24485.
12) 3-Oxododecanoyl-CoA <=> Decanoyl-CoA + Acetyl-CoA. Reaction R04742.
13) Decanoyl-CoA => trans-Dec-2-enoyl-CoA. Decanoyl-CoA + FAD <=> trans-Dec-2-enoyl-CoA + FADH2 (R04754, EC 1.3.8.7). Catalysed by acyl-CoA dehydrogenase: RSO67_15305, RSO67_22490.
14) trans-Dec-2-enoyl-CoA <=> (S)-Hydroxydecanoyl-CoA. (S)-Hydroxydecanoyl-CoA <=> trans-Dec-2-enoyl-CoA + H2O (R04744, EC 4.2.1.17). Catalysed by enoyl-CoA hydratase: RSO67_28065.
15) (S)-Hydroxydecanoyl-CoA <=> 3-Oxodecanoyl-CoA. (S)-Hydroxydecanoyl-CoA + NAD+ <=> 3-Oxodecanoyl-CoA + NADH + H+ (R04743, EC 1.1.1.35). Catalysed by 3-hydroxyacyl-CoA dehydrogenase: RSO67_24485.
16) 3-Oxodecanoyl-CoA <=> Octanoyl-CoA + Acetyl-CoA. Reaction R03778.
17) Octanoyl-CoA => trans-Oct-2-enoyl-CoA. Octanoyl-CoA + FAD <=> trans-Oct-2-enoyl-CoA + FADH2 (R03777, EC 1.3.8.7). Catalysed by acyl-CoA dehydrogenase: RSO67_15305, RSO67_22490.
18) trans-Oct-2-enoyl-CoA <=> (S)-3-Hydroxyoctanoyl-CoA. (S)-3-Hydroxyoctanoyl-CoA <=> trans-Oct-2-enoyl-CoA + H2O (R04746, EC 4.2.1.17). Catalysed by enoyl-CoA hydratase: RSO67_28065.
19) (S)-3-Hydroxyoctanoyl-CoA <=> 3-Oxooctanoyl-CoA. (S)-3-Hydroxyoctanoyl-CoA + NAD+ <=> 3-Oxooctanoyl-CoA + NADH + H+ (R04745, EC 1.1.1.35). Catalysed by 3-hydroxyacyl-CoA dehydrogenase: RSO67_24485.
20) 3-Oxooctanoyl-CoA <=> Hexanoyl-CoA + Acetyl-CoA. Reaction R04747.
21) Hexanoyl-CoA => trans-Hex-2-enoyl-CoA. Hexanoyl-CoA + FAD <=> trans-Hex-2-enoyl-CoA + FADH2 (R04751, EC 1.3.8.7). Catalysed by acyl-CoA dehydrogenase: RSO67_15305, RSO67_22490.
22) trans-Hex-2-enoyl-CoA <=> (S)-Hydroxyhexanoyl-CoA. (S)-Hydroxyhexanoyl-CoA <=> trans-Hex-2-enoyl-CoA + H2O (R04749, EC 4.2.1.17). Catalysed by enoyl-CoA hydratase: RSO67_28065.
23) (S)-Hydroxyhexanoyl-CoA <=> 3-Oxohexanoyl-CoA. (S)-Hydroxyhexanoyl-CoA + NAD+ <=> 3-Oxohexanoyl-CoA + NADH + H+ (R04748, EC 1.1.1.35). Catalysed by 3-hydroxyacyl-CoA dehydrogenase: RSO67_24485.
24) 3-Oxohexanoyl-CoA <=> Butanoyl-CoA + Acetyl-CoA. Acetyl-CoA + Butanoyl-CoA <=> CoA + 3-Oxohexanoyl-CoA (R01177, EC 2.3.1.9). Catalysed by acetyl-CoA C-acetyltransferase: RSO67_20560, RSO67_29530.
25) Butanoyl-CoA => Crotonoyl-CoA. Butanoyl-CoA + FAD <=> FADH2 + Crotonoyl-CoA (R01175, EC 1.3.8.7). Catalysed by acyl-CoA dehydrogenase: RSO67_15305, RSO67_22490.
26) Crotonoyl-CoA <=> (S)-3-Hydroxybutanoyl-CoA. (S)-3-Hydroxybutanoyl-CoA <=> Crotonoyl-CoA + H2O (R03026, EC 4.2.1.17). Catalysed by enoyl-CoA hydratase: RSO67_28065.
27) (S)-3-Hydroxybutanoyl-CoA <=> Acetoacetyl-CoA. (S)-3-Hydroxybutanoyl-CoA + NAD+ <=> Acetoacetyl-CoA + NADH + H+ (R01975, EC 1.1.1.35). Catalysed by 3-hydroxyacyl-CoA dehydrogenase: RSO67_24485.
28) Acetoacetyl-CoA <=> Acetyl-CoA. 2 Acetyl-CoA <=> CoA + Acetoacetyl-CoA (R00238, EC 2.3.1.9). Catalysed by acetyl-CoA C-acetyltransferase: RSO67_20560, RSO67_29530.

Further reactions:
* Hexadecanoic acid <=> Palmitoyl-CoA. ATP + Hexadecanoic acid + CoA <=> AMP + Palmitoyl-CoA + Diphosphate (R01280, EC 6.2.1.3). Catalysed by long-chain-fatty-acid---CoA ligase: RSO67_07710, RSO67_25350, RSO67_27615.
* Primary alcohol <=> Aldehyde. Primary alcohol + NAD+ <=> Aldehyde + NADH + H+ (R00623, EC 1.1.1.1). Catalysed by S-(hydroxymethyl)glutathione dehydrogenase / alcohol dehydrogenase: RSO67_29235.
* Aldehyde <=> Fatty acid. Aldehyde + NAD+ + H2O <=> Fatty acid + NADH + H+ (R00631, EC 1.2.1.3). Catalysed by aldehyde dehydrogenase (NAD+): RSO67_25355, RSO67_25720.

Modules complete in this genome:
* beta-Oxidation, acyl-CoA synthesis (M00086)
* beta-Oxidation (M00087)
